Pathway: Folate transport and metabolism - Thermomicrobium roseum
KEGG pathway tro04981
Organism: Thermomicrobium roseum (Prokaryotes > Bacteria > Thermomicrobiota > Thermomicrobium)
The steps and any description are KEGG's general ones. This genome's genes are matched to them by orthology.
Only part of this genome's gene assignments is listed here.
Class: Organismal Systems > Digestive system

[Genes]
* glyA (trd_0755): serine hydroxymethyltransferase [K00600; EC 2.1.2.1]
